Organism: Arabidopsis thaliana
Source: MapMan bin assignment (PLAZA 5.0)

Biosynthesis (2):
- GSH2 (glutathione synthetase 2)
- GSH1 (glutamate-cysteine ligase)

Degradation (5):
- AT5G26220 (ChaC-like family protein)
- AT4G08790 (Nitrilase/cyanide hydratase and apolipoprotein N-acyltransferase family protein)
- AT1G44790 (ChaC-like family protein)
- OXP1 (oxoprolinase 1)
- AT4G31290 (ChaC-like family protein)

S-transferase activities (50):
GSTU3 GSTL2 GSTU4 GSTU25 GSTU26 GSTF14 GSTU11 GSTU6 GSTF2 GSTU21 GSTU22 GSTU18 GSTU16 GSTF9 GSTF12 GSTL3 GSTU19 GSTU13 GSTT1 GSTU8 GSTU1 GSTU24 GSTF11 GSTF3 GSTU7
GSTF5 GSTF6 GSTU28 GSTF7 AT1G77290 GSTU2 GSTU9 GSTZ1 GSTZ2 GSTU5 GSTU12 GSTF10 GSTU20 GSTU14 ATGSTF13 ERD9 GSTT2 GSTF8 GSTL1 GSTU23 GSTU27 GSTT3 GSTF4 GSTU15 GSTU10

MapMan bin: Redox homeostasis > glutathione-based redox regulation
Identifier: 10.3
Parent bin: Redox homeostasis
Child terms with annotated genes: Redox homeostasis > glutathione-based redox regulation > glutathione biosynthesis (2); Redox homeostasis > glutathione-based redox regulation > glutathione degradation (5); Redox homeostasis > glutathione-based redox regulation > glutathione S-transferase activities (50)
